# STY1 targets

Organism: Arabidopsis thaliana
Source: PlantRegMap
Method: promoter motif matches that lie in conserved elements or pass the FunTFBS conservation filter

Targets with a functional binding site (FunTFBS) (6):
AT4G03135, TCL2, AT4G03130, AT2G33793, AT1G74060, MYB5

Targets with a motif in a conserved element (76):
ABCB26, ACO3, ADA2A, AIL5, AMT1;1, AT1G06240, AT1G09470, AT1G09480, AT1G09483, AT1G09870, AT1G10652, AT1G19960, AT1G21990, AT1G29040, AT1G50450, AT1G55820, AT1G60900, AT1G63820, AT1G70600, AT2G07671, AT2G07713, AT2G07751, AT2G18090, AT2G34970, AT2G38070,
AT2G40205, AT2G42220, AT3G07750, AT3G08960, AT3G09200, AT3G14600, AT3G20365, AT3G24870, AT3G29240, AT3G52900, AT3G54625, AT3G62240, AT3G62900, AT4G03090, AT4G13500, AT4G24830, AT4G28088, AT4G28990, AT4G30845, AT4G36130, AT5G03750, AT5G03900, AT5G04670, AT5G18180, AT5G25757,
AT5G51220, AT5G55132, AT5G61330, ATCG00240, ATCG00250, ATMG01370, ATMG01380, atp9, BZIP25, CAT5, ERF1-2, HB5, MIR838, MYB69, NAC017, PEX4, PGY1, PUP16, RIN13, RPL34, RPS17, RUB1, SAD2, SCL28, TCP5,
UBQ5

Transcription factor gene: AT3G51060
Family: SRS
Product: Lateral root primordium (LRP) protein-like protein
